# RNA processing > pre-mRNA splicing > U2-type-intron-specific major spliceosome > U4/U6 small nuclear ribonucleoprotein particle (snRNP) > protein factor (PRPF4)

Organism: Phyllostachys edulis
Source: MapMan bin assignment (PLAZA 5.0)

Genes assigned to this bin (1):
- PH02Gene42460

Identifier: 16.2.1.3.2
Parent bin: RNA processing > pre-mRNA splicing > U2-type-intron-specific major spliceosome > U4/U6 small nuclear ribonucleoprotein particle (snRNP)
